Organism: Todus mexicanus. Proteins placed by automatic annotation (unreviewed entries).

Member: gamma-glutamyltransferase (EC 2.3.2.2); glutathione gamma-glutamate hydrolase (EC 3.4.19.13); leukotriene-C4 hydrolase (EC 3.4.19.14). Genes: Ggt5 (TODMEX_R06591, A0A851DNH2)
  an N-terminal (5-L-glutamyl)-[peptide] + an alpha-amino acid = 5-L-glutamyl amino acid + an N-terminal L-alpha-aminoacyl-[peptide] [RHEA:23904]
  glutathione + H2O = L-cysteinylglycine + L-glutamate [RHEA:28807]
  an S-substituted glutathione + H2O = an S-substituted L-cysteinylglycine + L-glutamate [RHEA:59468]
  leukotriene C4 + H2O = leukotriene D4 + L-glutamate [RHEA:31563]
  S-[(2E,6E,10E)-geranylgeranyl]-L-glutathione + H2O = S-[(2E,6E,10E)-geranylgeranyl]-L-cysteinylglycine + L-glutamate [RHEA:65120]
Member: glutathione gamma-glutamate hydrolase (EC 3.4.19.13); gamma-glutamyltransferase (EC 2.3.2.2). Genes: Ggt1 (TODMEX_R09633, A0A851DIG5)
  an S-substituted glutathione + H2O = an S-substituted L-cysteinylglycine + L-glutamate [RHEA:59468]
  an N-terminal (5-L-glutamyl)-[peptide] + an alpha-amino acid = 5-L-glutamyl amino acid + an N-terminal L-alpha-aminoacyl-[peptide] [RHEA:23904]
  glutathione + H2O = L-cysteinylglycine + L-glutamate [RHEA:28807]

Pathway: glutathione metabolism (sulfur metabolism) in Todus mexicanus.
